aerobic respiration III (alternative oxidase pathway)

Organism: Trifolium pratense
Source: RedcloverCyc enzyme list, placed on PMN pathways by enzyme name (computationally predicted pathway/genome database)

Reactions in order:
1. 5 H+ [in] + NADH [in] + a ubiquinone <=> 4 H+ [out] + NAD+ [in] + a ubiquinol (EC 7.1.1.2; NADH-DEHYDROG-A-RXN; location: inner membrane (sensu Gram-negative Bacteria))
   enzyme: NADH:ubiquinone oxidoreductase (H+-transporting), encoded by TP57577_TGAC_V2_GENE37210, TP57577_TGAC_V2_GENE23206, TP57577_TGAC_V2_GENE23640, TP57577_TGAC_V2_GENE31189, TP57577_TGAC_V2_GENE9877, TP57577_TGAC_V2_GENE9881, TP57577_TGAC_V2_GENE28924, TP57577_TGAC_V2_GENE35334, TP57577_TGAC_V2_GENE11272, TP57577_TGAC_V2_GENE18511, TP57577_TGAC_V2_GENE18514, TP57577_TGAC_V2_GENE3591, TP57577_TGAC_V2_GENE37240, TP57577_TGAC_V2_GENE24771, TP57577_TGAC_V2_GENE21516, TP57577_TGAC_V2_GENE40481, TP57577_TGAC_V2_GENE31018, TP57577_TGAC_V2_GENE17376, TP57577_TGAC_V2_GENE24266, TP57577_TGAC_V2_GENE8538, TP57577_TGAC_V2_GENE22491, TP57577_TGAC_V2_GENE39966, TP57577_TGAC_V2_GENE9766, TP57577_TGAC_V2_GENE10599, TP57577_TGAC_V2_GENE39971, TP57577_TGAC_V2_GENE9467, TP57577_TGAC_V2_GENE18545, TP57577_TGAC_V2_GENE40153, TP57577_TGAC_V2_GENE20185, TP57577_TGAC_V2_GENE28320, TP57577_TGAC_V2_GENE2371, TP57577_TGAC_V2_GENE21357, TP57577_TGAC_V2_GENE5902, TP57577_TGAC_V2_GENE32909, TP57577_TGAC_V2_GENE18971, TP57577_TGAC_V2_GENE74, TP57577_TGAC_V2_GENE7441, TP57577_TGAC_V2_GENE25632, TP57577_TGAC_V2_GENE34164, TP57577_TGAC_V2_GENE36115, TP57577_TGAC_V2_GENE27391, TP57577_TGAC_V2_GENE39041, TP57577_TGAC_V2_GENE12817, TP57577_TGAC_V2_GENE9599, TP57577_TGAC_V2_GENE779, TP57577_TGAC_V2_GENE29698, TP57577_TGAC_V2_GENE6953, TP57577_TGAC_V2_GENE4015, TP57577_TGAC_V2_GENE17236, TP57577_TGAC_V2_GENE2488, TP57577_TGAC_V2_GENE26786, TP57577_TGAC_V2_GENE17077, TP57577_TGAC_V2_GENE8456, TP57577_TGAC_V2_GENE11234, TP57577_TGAC_V2_GENE9361, TP57577_TGAC_V2_GENE27937, TP57577_TGAC_V2_GENE2499, TP57577_TGAC_V2_GENE20501, TP57577_TGAC_V2_GENE161, TP57577_TGAC_V2_GENE39738, TP57577_TGAC_V2_GENE38950, TP57577_TGAC_V2_GENE40193, TP57577_TGAC_V2_GENE33779, TP57577_TGAC_V2_GENE24765, TP57577_TGAC_V2_GENE25178, TP57577_TGAC_V2_GENE39428, TP57577_TGAC_V2_GENE15690, TP57577_TGAC_V2_GENE20383, TP57577_TGAC_V2_GENE27150, TP57577_TGAC_V2_GENE39758, TP57577_TGAC_V2_GENE40594, TP57577_TGAC_V2_GENE10700, TP57577_TGAC_V2_GENE30438
   enzyme: NADH:ubiquinone oxidoreductase, encoded by TP57577_TGAC_V2_GENE34573, TP57577_TGAC_V2_GENE32435, TP57577_TGAC_V2_GENE31808, TP57577_TGAC_V2_GENE21172, TP57577_TGAC_V2_GENE36739, TP57577_TGAC_V2_GENE25715, TP57577_TGAC_V2_GENE4670, TP57577_TGAC_V2_GENE523, TP57577_TGAC_V2_GENE37385, TP57577_TGAC_V2_GENE4633, TP57577_TGAC_V2_GENE21658, TP57577_TGAC_V2_GENE40292, TP57577_TGAC_V2_GENE15177
2. 2 ubiquinol + dioxygen [in] => 2 ubiquinone + 2 H2O [in] (EC 1.10.3.11; RXN-6883)
   enzyme: ubiquinol:oxygen oxidoreductase, encoded by TP57577_TGAC_V2_GENE13024, TP57577_TGAC_V2_GENE17273, TP57577_TGAC_V2_GENE23014, TP57577_TGAC_V2_GENE18259, TP57577_TGAC_V2_GENE10464
3. a ubiquinone + succinate [in] => a ubiquinol + fumarate [in] (EC 1.3.5.1; SUCCINATE-DEHYDROGENASE-UBIQUINONE-RXN; location: inner membrane (sensu Gram-negative Bacteria))
   enzyme: succinate:quinone oxidoreductase, encoded by TP57577_TGAC_V2_GENE38259, TP57577_TGAC_V2_GENE17706, TP57577_TGAC_V2_GENE27448, TP57577_TGAC_V2_GENE34987, TP57577_TGAC_V2_GENE15088

Genes (96): TP57577_TGAC_V2_GENE37210, TP57577_TGAC_V2_GENE23206, TP57577_TGAC_V2_GENE23640, TP57577_TGAC_V2_GENE31189, TP57577_TGAC_V2_GENE9877, TP57577_TGAC_V2_GENE9881, TP57577_TGAC_V2_GENE28924, TP57577_TGAC_V2_GENE35334, TP57577_TGAC_V2_GENE34573, TP57577_TGAC_V2_GENE11272, TP57577_TGAC_V2_GENE18511, TP57577_TGAC_V2_GENE18514, TP57577_TGAC_V2_GENE3591, TP57577_TGAC_V2_GENE37240, TP57577_TGAC_V2_GENE24771, TP57577_TGAC_V2_GENE21516, TP57577_TGAC_V2_GENE40481, TP57577_TGAC_V2_GENE31018, TP57577_TGAC_V2_GENE17376, TP57577_TGAC_V2_GENE24266, TP57577_TGAC_V2_GENE8538, TP57577_TGAC_V2_GENE22491, TP57577_TGAC_V2_GENE39966, TP57577_TGAC_V2_GENE9766, TP57577_TGAC_V2_GENE10599, TP57577_TGAC_V2_GENE32435, TP57577_TGAC_V2_GENE39971, TP57577_TGAC_V2_GENE31808, TP57577_TGAC_V2_GENE9467, TP57577_TGAC_V2_GENE18545, TP57577_TGAC_V2_GENE40153, TP57577_TGAC_V2_GENE20185, TP57577_TGAC_V2_GENE28320, TP57577_TGAC_V2_GENE2371, TP57577_TGAC_V2_GENE21357, TP57577_TGAC_V2_GENE5902, TP57577_TGAC_V2_GENE32909, TP57577_TGAC_V2_GENE18971, TP57577_TGAC_V2_GENE21172, TP57577_TGAC_V2_GENE74, TP57577_TGAC_V2_GENE7441, TP57577_TGAC_V2_GENE36739, TP57577_TGAC_V2_GENE25715, TP57577_TGAC_V2_GENE25632, TP57577_TGAC_V2_GENE34164, TP57577_TGAC_V2_GENE4670, TP57577_TGAC_V2_GENE36115, TP57577_TGAC_V2_GENE27391, TP57577_TGAC_V2_GENE39041, TP57577_TGAC_V2_GENE523, TP57577_TGAC_V2_GENE12817, TP57577_TGAC_V2_GENE9599, TP57577_TGAC_V2_GENE37385, TP57577_TGAC_V2_GENE779, TP57577_TGAC_V2_GENE4633, TP57577_TGAC_V2_GENE29698, TP57577_TGAC_V2_GENE6953, TP57577_TGAC_V2_GENE21658, TP57577_TGAC_V2_GENE4015, TP57577_TGAC_V2_GENE17236, TP57577_TGAC_V2_GENE40292, TP57577_TGAC_V2_GENE2488, TP57577_TGAC_V2_GENE26786, TP57577_TGAC_V2_GENE17077, TP57577_TGAC_V2_GENE8456, TP57577_TGAC_V2_GENE11234, TP57577_TGAC_V2_GENE9361, TP57577_TGAC_V2_GENE27937, TP57577_TGAC_V2_GENE2499, TP57577_TGAC_V2_GENE20501, TP57577_TGAC_V2_GENE161, TP57577_TGAC_V2_GENE39738, TP57577_TGAC_V2_GENE38950, TP57577_TGAC_V2_GENE40193, TP57577_TGAC_V2_GENE33779, TP57577_TGAC_V2_GENE24765, TP57577_TGAC_V2_GENE25178, TP57577_TGAC_V2_GENE39428, TP57577_TGAC_V2_GENE15690, TP57577_TGAC_V2_GENE20383, TP57577_TGAC_V2_GENE27150, TP57577_TGAC_V2_GENE39758, TP57577_TGAC_V2_GENE40594, TP57577_TGAC_V2_GENE10700, TP57577_TGAC_V2_GENE15177, TP57577_TGAC_V2_GENE30438, TP57577_TGAC_V2_GENE13024, TP57577_TGAC_V2_GENE17273, TP57577_TGAC_V2_GENE23014, TP57577_TGAC_V2_GENE18259, TP57577_TGAC_V2_GENE10464, TP57577_TGAC_V2_GENE38259, TP57577_TGAC_V2_GENE17706, TP57577_TGAC_V2_GENE27448, TP57577_TGAC_V2_GENE34987, TP57577_TGAC_V2_GENE15088

Identifier: PWY-4302
Synonyms: aerobic respiration -- electron donor III; alternative oxidase pathway
Pathway class: Aerobic Respiration; Electron Transfer Chains
Evidence in the reference record: computational

Summary (from the reference record of this pathway):
The alternative terminal oxidase pathway is found in the mitochondrial respiratory chain of plants (also known as the electron transport chain, or ETC), as well as some fungi and protists [PMID 9349280, 9426242, 12228600, 10981696, 11405094], but is absent from animal mitochondria. Unlike the cytochrome respiratory pathway (see aerobic respiration I (cytochrome c)), the alternative pathway is not coupled to synthesis of ATP and is not inhibited by cyanide. It is however inhibited by substituted hydroxamic acids such as salicylhydroxamic acid (SHAM) and n-propyl-gallate. Alternative oxidase (AOX) activity was first described as oxygen consumption in the presence of cyanide from the study of lily pollen and was later found in high levels in the thermogenic inflorescences of the unusual group of plants belonging to the family Araceae. In this family AOX allows rapid, uncoupled respiration, leading to a characteristic heating of the inflorescence. This process, also known as thermogenesis, uses the heat produced during flowering to volatize a compound that attracts pollinating insects. In other, more typical plant species, AOX activity has been proposed to be involved in response to oxidative stress. There, AOX would be used to minimize the formation of reactive oxygen species by preventing the overreduction of the ETC. The pathway has drawn special interest as a target for anti-parasite therapeutics since it was shown to play a key role in the respiration of the trypanosome, better known as the causative agent of African sleeping sickness [PMID 7581322]. The alternative pathway branches from the cytochrome pathway in the inner mitochondrial membrane at the ubiquinone pool and passes electrons to a single terminal oxidase, the alternative oxidase. This protein reduces molecular oxygen to water in a single four-electron transfer step. The electron transport through the alternative oxidase from ubiquinone to water does not contribute to the transmembrane potential and wastes two of the three coupling sites that are part of the cytochrome pathway. Some energy production is nevertheless achieved through the phosphorylating potential of NADH dehydrogenase (complex I) [PMID 15012279]. Note: The existence of this pathway in poplar has been computationally predicted. A preliminary review by a curator, based on various criteria, indicates that the pathway might be relevant in poplar. Nevertheless, the existence of this pathway in poplar has not been experimentally verified. For more information on the pathway please refer to the corresponding PlantCyc pathway linked to this page.
